EMBL GEMs Actinopolymorpha alba DSM 45243: Amino acids and related molecules
Organism: Actinopolymorpha alba DSM 45243
7 reactions and 6 genes.
The model file names no subsystems; reactions are grouped by the subsystem or pathway that their identifiers have in BiGG, VMH, KEGG or MetaCyc, so a group may be only a fragment of its pathway.

reaction | equation | compartment | EC | gene rule | PMID
ARGN_1: Arginase | L-Arginine + H2O → Urea + L Ornithine | cytosol | 3.5.3.1 | WP_020577648.1 | -
ORNTA_1: Ornithine transaminase | 2-Oxoglutarate + L Ornithine → L-Glutamate + L-Glutamate 5-semialdehyde | cytosol | 2.6.1.13 | WP_020573502.1 | -
DHAD3: Dihydroxy acid dehydratase  2 3 dihydroxy 3 methylpentanoate | (R)-2,3-Dihydroxy-3-methylpentanoate → H2O + R 2 Oxo 3 methylpentanoate | cytosol | - | WP_020574444.1 | -
ILEDHr: Isoleucine dehydrogenase | H2O + L-Isoleucine + Nicotinamide adenine dinucleotide ⇌ H+ + Nicotinamide adenine dinucleotide - reduced + Ammonium + R 2 Oxo 3 methylpentanoate | cytosol | 1.4.1.20, 1.4.1.9 | WP_020576222.1 | -
GGTAe2: Gamma glutamyltransferase | Reduced glutathione + H2O ⇌ Cys-Gly + L-Glutamate | extracellular space | 3.4.19, 3.4.19.13 | WP_020573118.1 | -
IZPN_1: Imidazolonepropionase | H2O + 4-Imidazolone-5-propanoate → N-Formimidoyl-L-glutamate | cytosol | 3.5.2, 3.5.2.7 | WP_020574834.1 | -
RHCYS: 5 deoxyribos 5 ylhomocysteinase | H2O + S-Ribosyl-L-homocysteine → L-Homocysteine + D-Ribose | cytosol | 4.4.1.21 | - | -